A KEGG organism pathway
Organism: Anoxybacillus ayderensis (Prokaryotes > Bacteria > Bacilli > Anoxybacillus)
The steps and any description are KEGG's general ones. This genome's genes are matched to them by orthology.
Only part of this genome's gene assignments is listed here.

Genes
* B379_11900: deoxyribonuclease IV [K01151; EC 3.1.21.2]
* B379_04805: DNA-3-methyladenine glycosylase II [K01247; EC 3.2.2.21]
* ligA (B379_05300): DNA ligase (NAD+) [K01972; EC 6.5.1.2]
* polA (B379_10400): DNA polymerase I [K02335; EC 2.7.7.7]
* mutY (B379_04695): A/G-specific adenine glycosylase [K03575; EC 3.2.2.31]
* B379_07300: uracil-DNA glycosylase [K03648; EC 3.2.2.27]
* recJ (B379_11210): single-stranded-DNA-specific exonuclease [K07462; EC 3.1.-.-]
* B379_10405: formamidopyrimidine-DNA glycosylase [K10563; EC 3.2.2.23, 4.2.99.18]
* nth (B379_13600): endonuclease III [K10773; EC 3.2.2.-, 4.2.99.18]

This pathway is Base excision repair - Anoxybacillus ayderensis.
KEGG pathway aayd03410
Class: Genetic Information Processing > Replication and repair

Base excision repair (BER) is the predominant DNA damage repair pathway for the processing of small base lesions, derived from oxidation and alkylation damages. BER is normally defined as DNA repair initiated by lesion-specific DNA glycosylases and completed by either of the two sub-pathways: short-patch BER where only one nucleotide is replaced and long-patch BER where 2-13 nucleotides are replaced. Each sub-pathway of BER relies on the formation of protein complexes that assemble at the site of the DNA lesion and facilitate repair in a coordinated fashion. This process of complex formation appears to provide an increase in specificity and efficiency to the BER pathway, thereby facilitating the maintenance of genome integrity by preventing the accumulation of highly toxic repair intermediates.
